Fatty acid beta-oxidation in Vreelandella maris

Class: Lipid metabolism. Proteins placed by automatic annotation (unreviewed entries).

Member: long-chain-acyl-CoA dehydrogenase (EC 1.3.8.8); medium-chain acyl-CoA dehydrogenase (EC 1.3.8.7). Genes: HUO07_10420 (A0A7Y6RD10)
  a long-chain 2,3-saturated fatty acyl-CoA + oxidized [electron-transfer flavoprotein] + H(+) = a long-chain (2E)-enoyl-CoA + reduced [electron-transfer flavoprotein] [RHEA:17721]
  a medium-chain 2,3-saturated fatty acyl-CoA + oxidized [electron-transfer flavoprotein] + H(+) = a medium-chain (2E)-enoyl-CoA + reduced [electron-transfer flavoprotein] [RHEA:14477]
Member: acetyl-CoA C-acyltransferase (EC 2.3.1.16). Genes: fadA (HUO07_17310, A0A7Y6V9U0)
  an acyl-CoA + acetyl-CoA = a 3-oxoacyl-CoA + CoA [RHEA:21564]
Member: 3-hydroxyacyl-CoA dehydrogenase (EC 1.1.1.35). Genes: fadB (HUO07_17305, A0A7Y6VAE1)
  a (3S)-3-hydroxyacyl-CoA + NAD(+) = a 3-oxoacyl-CoA + NADH + H(+) [RHEA:22432]
